Organism: Legionella londiniensis. Proteins placed by automatic annotation (unreviewed entries).

Member: 6-carboxytetrahydropterin synthase (EC 4.1.2.50). Genes: Llon_2065 (A0A0W0VIF0)
  7,8-dihydroneopterin 3'-triphosphate + H2O = 6-carboxy-5,6,7,8-tetrahydropterin + triphosphate + acetaldehyde + 2 H(+) [RHEA:27966]
Member: 7-carboxy-7-deazaguanine synthase (EC 4.3.99.3). Genes: queE (Llon_0700, A0A0W0VP67)
  6-carboxy-5,6,7,8-tetrahydropterin + H(+) = 7-carboxy-7-carbaguanine + NH4(+) [RHEA:27974]
Member: 7-cyano-7-deazaguanine synthase (EC 6.3.4.20). Genes: queC (Llon_2062, A0A0W0VIE0)
  7-carboxy-7-carbaguanine + NH4(+) + 2 ATP = 7-cyano-7-carbaguanine + 2 AMP + 2 diphosphate + 2 H(+) [RHEA:27982]

Pathway: 7-cyano-7-deazaguanine biosynthesis (purine metabolism) in Legionella londiniensis.
